Peptidyl-diphthamide biosynthesis in Mollisia scopiformis

Class: Protein modification. Proteins placed by automatic annotation (unreviewed entries).

Member: 2-(3-amino-3-carboxypropyl)histidine synthase (EC 2.5.1.108). Genes: LY89DRAFT_158125 (A0A194WZN4)
  L-histidyl-[translation elongation factor 2] + S-adenosyl-L-methionine = 2-[(3S)-amino-3-carboxypropyl]-L-histidyl-[translation elongation factor 2] + S-methyl-5'-thioadenosine + H(+) [RHEA:36783]
Member: diphthine methyl ester synthase (EC 2.1.1.314). Genes: LY89DRAFT_707325 (A0A194X9R2)
  2-[(3S)-amino-3-carboxypropyl]-L-histidyl-[translation elongation factor 2] + 4 S-adenosyl-L-methionine = diphthine methyl ester-[translation elongation factor 2] + 4 S-adenosyl-L-homocysteine + 3 H(+) [RHEA:42652]
Member. Genes: LY89DRAFT_541053 (A0A194X121)
  [3Fe-4S](1+)-[protein] + Fe(2+)-[Dph3] = [3Fe-4S](0)-[protein] + Fe(3+)-[Dph3] [RHEA:71235]
  2 [3Fe-4S](0)-[protein] + 2 Fe(2+)-[Dph3] + NADH = 2 [4Fe-4S](1+)-[protein] + 2 [Dph3] + NAD(+) + H(+) [RHEA:71239]
Other members. Genes: LY89DRAFT_690070 (A0A132BB01), LY89DRAFT_300619 (A0A194XQE8)
